Tryptophan metabolism in Streptococcus peroris ATCC 700780
Subsystem of AGORA2 Streptococcus peroris ATCC 700780, a genome-scale metabolic model of Streptococcus peroris ATCC 700780, version 2.01. It holds 11 reactions and 12 genes.

reaction | equation | compartment | EC | gene rule | PMID
5HLTDL: 5-Hydroxy-L-Tryptophan Decarboxy-Lyase | 5-hydroxy-L-tryptophan + H+ → CO2 + Serotonin | cytosol | 4.1.1.28 | g.3605.peg.296 | -
5HXKYNDCL: 5-Hydroxykynurenamine Decarboxy-Lyase | 5-hydroxykynurenine + H+ → 5-Hydroxykynurenamine + CO2 | cytosol | 4.1.1.28 | g.3605.peg.296 | -
ANS: anthranilate synthase | chorismate + L-glutamine → anthranilate + L-glutamate + H+ + Pyruvate | cytosol | 4.1.3.27 | 888746.3.439_2.peg or 888746.3.440_1.peg | -
ANPRT: anthranilate phosphoribosyltransferase | anthranilate + 5-Phospho-alpha-D-ribose 1-diphosphate → Diphosphate + N-(5-Phospho-D-ribosyl)anthranilate | cytosol | 2.4.2.18 | 888746.3.438_5.peg | -
PRAI: phosphoribosylanthranilate isomerase | N-(5-Phospho-D-ribosyl)anthranilate ⇌ 1-(2-Carboxyphenylamino)-1-deoxy-D-ribulose 5-phosphate | cytosol | 5.3.1.24 | 888746.3.436_6.peg | -
IGPS: indole-3-glycerol-phosphate synthase | 1-(2-Carboxyphenylamino)-1-deoxy-D-ribulose 5-phosphate + H+ → C-(3-Indolyl)-glycerol 3-phosphate + CO2 + H2O | cytosol | 4.1.1.48 | 888746.3.437_9.peg | -
TRPS1: tryptophan synthase (indoleglycerol phosphate) | C-(3-Indolyl)-glycerol 3-phosphate + L-serine → Glyceraldehyde 3-phosphate + H2O + L-tryptophan | cytosol | 4.2.1.20 | 888746.3.434_10.peg or 888746.3.435_11.peg | -
LTDCL: L-Tryptophan Decarboxy-Lyase | H+ + L-tryptophan → CO2 + Tryptamine | cytosol | 4.1.1.28 | g.3605.peg.296 | -
TRPS3: tryptophan synthase (indoleglycerol phosphate) | C-(3-Indolyl)-glycerol 3-phosphate → Glyceraldehyde 3-phosphate + Indole | cytosol | 4.1.2.8, 4.2.1.20 | 888746.3.peg.434 or 888746.3.peg.435 | -
TRPS2: tryptophan synthase (indole) | Indole + L-serine → H2O + L-tryptophan | cytosol | 4.2.1.122, 4.2.1.20 | 888746.3.peg.434 or 888746.3.peg.435 | -
ANS2: anthranilate synthase 2 | chorismate + Ammonium → anthranilate + H2O + H+ + Pyruvate | cytosol | 4.1.3.27 | 888746.3.peg.439 or 888746.3.peg.440 | -

Genes: g.3605.peg.296, 888746.3.438_5.peg, 888746.3.439_2.peg, 888746.3.440_1.peg, 888746.3.peg.439, 888746.3.peg.440, 888746.3.437_9.peg, 888746.3.436_6.peg, 888746.3.434_10.peg, 888746.3.435_11.peg, 888746.3.peg.434, 888746.3.peg.435